Terpenoid backbone biosynthesis in unclassified Catabacter (metagenomic species pangenome msp_1400)
Subsystem of Gut microbiome atlas model msp_1400, a genome-scale metabolic model of unclassified Catabacter (metagenomic species pangenome msp_1400). It holds 11 reactions.
The model file names no subsystems; reactions are grouped by the subsystem or pathway that their identifiers have in BiGG, VMH, KEGG or MetaCyc, so a group may be only a fragment of its pathway.

1. (R)-Mevalonate:NAD+ oxidoreductase (CoA-acetylating), EC 1.1.1.88
   2 NAD + CoA + Mevalonic acid <-> 2 NADH + 2 H+ + HMG-CoA  (cytosol)

2. ATP:(R)-mevalonate 5-phosphotransferase, EC 2.7.1.36
   ATP + Mevalonic acid -> ADP + 5-phosphomevalonate  (cytosol)

3. ATP:(R)-5-phosphomevalonate phosphotransferase, EC 2.7.4.2
   ATP + 5-phosphomevalonate <-> ADP + 5-diphosphomevalonate  (cytosol)

4. ATP:(R)-5-diphosphomevalonate carboxy-lyase (dehydrating), EC 4.1.1.33
   ATP + 5-diphosphomevalonate -> ADP + Phosphate + CO2 + Isopentenyldiphosphate  (cytosol)

5. Isopentenyl-diphosphate delta3-delta2-isomerase, EC 5.3.3.2
   Isopentenyldiphosphate <-> DMAPP  (cytosol)

6. Dimethylallyl-diphosphate:isopentenyl-diphosphate, EC 2.5.1.1, 2.5.1.10, 2.5.1.29
   Isopentenyldiphosphate + DMAPP -> PPi + Geranyldiphosphate  (cytosol)

7. Geranyl-diphosphate:isopentenyl-diphosphate geranyltrans-transferase, EC 2.5.1.1, 2.5.1.10, 2.5.1.29
   Isopentenyldiphosphate + Geranyldiphosphate -> PPi + Farnesyldiphosphate  (cytosol)

8. decaprenyl synthase, EC 2.5.1.91
   7 Isopentenyldiphosphate + Farnesyldiphosphate -> 7 PPi + all trans Decaprenyl diphosphate  (cytosol)

9. di-trans,poly-cis-Decaprenyl-diphosphate:isopentenyl-diphosphate, EC 2.5.1.31
   7 Isopentenyldiphosphate + trans,trans,cis-Geranylgeranyl diphosphate -> 7 PPi + Bactoprenyl diphosphate  (cytosol)

10. isopentenyl-diphosphate:NAD(P)+ oxidoreductase, EC 1.17.1.2
   NADPH + H+ + 1-Hydroxy-2-methyl-2-butenyl 4-diphosphate -> H2O + NADP + Isopentenyldiphosphate  (cytosol)

11. 1-hydroxy-2-methyl-2-(E)-butenyl 4-diphosphate reductase (dmpp), EC 1.17.1.2
   NADH + H+ + 1-Hydroxy-2-methyl-2-butenyl 4-diphosphate -> H2O + NAD + DMAPP  (cytosol)